RNA biosynthesis > RNA polymerase II-dependent transcription > transcription co-activation > MEDIATOR complex > middle module > component MED9
Cenchrus purpureus, MapMan bin assignment (PLAZA 5.0)

Identifier: 15.3.4.4.2.3
Parent bin: RNA biosynthesis > RNA polymerase II-dependent transcription > transcription co-activation > MEDIATOR complex > middle module

Genes assigned to this bin (2):
- GWHGAORA019819
- GWHGAORA050746
